Organism: [Eubacterium] siraeum DSM 15702. Proteins placed by automatic annotation (unreviewed entries).

Sub-pathway: UDP-N-acetyl-alpha-D-glucosamine from N-acetyl-alpha-D-glucosamine 1-phosphate
Step 1 of 1: UDP-N-acetylglucosamine diphosphorylase (EC 2.7.7.23); glucosamine-1-phosphate N-acetyltransferase (EC 2.3.1.157). Genes: glmU (EUBSIR_01106, B0MMU7)
  N-acetyl-alpha-D-glucosamine 1-phosphate + UTP + H(+) = UDP-N-acetyl-alpha-D-glucosamine + diphosphate [RHEA:13509]
  alpha-D-glucosamine 1-phosphate + acetyl-CoA = N-acetyl-alpha-D-glucosamine 1-phosphate + CoA + H(+) [RHEA:13725]

Pathway: UDP-N-acetyl-alpha-D-glucosamine biosynthesis (nucleotide-sugar biosynthesis) in [Eubacterium] siraeum DSM 15702.
